Chorismate biosynthesis in Bacillus safensis

Class: Metabolic intermediate biosynthesis. Proteins placed by automatic annotation (unreviewed entries).

Sub-pathway: chorismate from D-erythrose 4-phosphate and phosphoenolpyruvate
Step 2 of 7: 3-dehydroquinate synthase (EC 4.2.3.4). Genes: aroB (FX981_03283, A0A5C0WMF0)
  7-phospho-2-dehydro-3-deoxy-D-arabino-heptonate = 3-dehydroquinate + phosphate [RHEA:21968]
Step 3 of 7: 3-dehydroquinate dehydratase (EC 4.2.1.10). Genes: aroD (FX981_01195, A0A5C0WFL4), yqhS (FX981_03104, A0A5C0WL86)
  3-dehydroquinate = 3-dehydroshikimate + H2O [RHEA:21096]
Step 4 of 7: shikimate dehydrogenase (NADP(+)) (EC 1.1.1.25). Genes: aroE_2 (FX981_02982, A0A5C0WLK1)
  shikimate + NADP(+) = 3-dehydroshikimate + NADPH + H(+) [RHEA:17737]
Step 4 of 7: shikimate dehydrogenase (NADP(+)) (EC 1.1.1.25); quinate/shikimate dehydrogenase [NAD(P)(+)] (EC 1.1.1.282); quinate/shikimate dehydrogenase (NAD(+)) (EC 1.1.1.24). Genes: aroE_1 (FX981_01649, A0A5C0WGP6)
  shikimate + NADP(+) = 3-dehydroshikimate + NADPH + H(+) [RHEA:17737]
  shikimate + NAD(+) = 3-dehydroshikimate + NADH + H(+) [RHEA:17741]
  L-quinate + NAD(+) = 3-dehydroquinate + NADH + H(+) [RHEA:22364]
Step 5 of 7: shikimate kinase (EC 2.7.1.71). Genes: aroK (FX981_01188, A0A0M2EBY7)
  shikimate + ATP = 3-phosphoshikimate + ADP + H(+) [RHEA:13121]
Step 6 of 7: 3-phosphoshikimate 1-carboxyvinyltransferase (EC 2.5.1.19). Genes: aroA1 (FX981_03293, A0A5C0WMG5)
  3-phosphoshikimate + phosphoenolpyruvate = 5-O-(1-carboxyvinyl)-3-phosphoshikimate + phosphate [RHEA:21256]
Step 7 of 7: chorismate synthase (EC 4.2.3.5). Genes: aroC (FX981_03282, A0A5C0WKF2)
  5-O-(1-carboxyvinyl)-3-phosphoshikimate = chorismate + phosphate [RHEA:21020]
